Path2Models BMID000000140988: Dioxin degradation
Organism: Postia placenta (strain ATCC 44394 / Madison 698-R)
1 reaction and 7 genes.
The model assigns no subsystems; reactions are grouped by the KEGG pathway of their KEGG reaction, so a group may be only a fragment of its pathway. Arrows are two-way because the pipeline did not curate directions.

1. salicylate,NADH:oxygen oxidoreductase (1-hydroxylating, decarboxylating) (MNXR7212_i), EC 1.14.13.1
   2 H(+) + NADH(2-) + salicylate + dioxygen <=> CO(2) + catechol + H2O + NAD(+)  (intracellular)
   Genes: POSPLDRAFT_102649 or POSPLDRAFT_105326 or POSPLDRAFT_22746 or POSPLDRAFT_23052 or POSPLDRAFT_32625 or POSPLDRAFT_40396 or POSPLDRAFT_87724